A KEGG organism pathway
Organism: Rhodopseudomonas boonkerdii (Prokaryotes > Bacteria > Alphaproteobacteria > Rhodopseudomonas)
The steps and any description are KEGG's general ones. This genome's genes are matched to them by orthology.

Reaction sequence 1 (genes listed for only part of it):
1. Malonyl-[acyl-carrier protein] => Malonyl-[acp] methyl ester. Reaction R09543. No gene is listed for this step.
2. Malonyl-[acp] methyl ester => 3-Ketoglutaryl-[acp] methyl ester. Malonyl-[acp] methyl ester + Malonyl-[acyl-carrier protein] <=> 3-Ketoglutaryl-[acp] methyl ester + CO2 + Acyl-carrier protein (R10115, EC 2.3.1.179, 2.3.1.41). Catalysed by 3-oxoacyl-[acyl-carrier-protein] synthase I: E0H22_00475; 3-oxoacyl-[acyl-carrier-protein] synthase II: E0H22_11235, E0H22_11240, fabF (E0H22_12165), fabF (E0H22_16020).
3. 3-Ketoglutaryl-[acp] methyl ester => 3-Hydroxyglutaryl-[acp] methyl ester. 3-Ketoglutaryl-[acp] methyl ester + NADPH + H+ <=> 3-Hydroxyglutaryl-[acp] methyl ester + NADP+ (R10116, EC 1.1.1.100). Catalysed by 3-oxoacyl-[acyl-carrier protein] reductase: E0H22_23560, E0H22_00310, E0H22_00880, E0H22_04395, E0H22_04420, E0H22_04775, E0H22_05690, fabG (E0H22_12155), E0H22_13840, E0H22_17720, E0H22_22755, E0H22_04885.
4. 3-Hydroxyglutaryl-[acp] methyl ester => Enoylglutaryl-[acp] methyl ester. 3-Hydroxyglutaryl-[acp] methyl ester <=> Enoylglutaryl-[acp] methyl ester + H2O (R10117, EC 4.2.1.59). Catalysed by 3-hydroxyacyl-[acyl-carrier-protein] dehydratase: fabZ (E0H22_12880).
5. Enoylglutaryl-[acp] methyl ester => Glutaryl-[acp] methyl ester. Enoylglutaryl-[acp] methyl ester + NADPH + H+ <=> Glutaryl-[acp] methyl ester + NADP+ (R10118, EC 1.3.1.10). Catalysed by enoyl-[acyl-carrier protein] reductase I: fabI (E0H22_20845).
6. Glutaryl-[acp] methyl ester => 3-Ketopimeloyl-[acp] methyl ester. Glutaryl-[acp] methyl ester + Malonyl-[acyl-carrier protein] <=> 3-Ketopimeloyl-[acp] methyl ester + CO2 + Acyl-carrier protein (R10119, EC 2.3.1.179, 2.3.1.41). Catalysed by 3-oxoacyl-[acyl-carrier-protein] synthase I: E0H22_00475; 3-oxoacyl-[acyl-carrier-protein] synthase II: E0H22_11235, E0H22_11240, fabF.
7. 3-Ketopimeloyl-[acp] methyl ester => 3-Hydroxypimeloyl-[acp] methyl ester. 3-Ketopimeloyl-[acp] methyl ester + NADPH + H+ <=> 3-Hydroxypimeloyl-[acp] methyl ester + NADP+ (R10120, EC 1.1.1.100). Catalysed by 3-oxoacyl-[acyl-carrier protein] reductase: E0H22_23560, E0H22_00310, E0H22_00880, E0H22_04395, E0H22_04420, E0H22_04775, E0H22_05690, fabG, E0H22_13840, E0H22_17720, E0H22_22755, E0H22_04885.
8. 3-Hydroxypimeloyl-[acp] methyl ester => Enoylpimeloyl-[acp] methyl ester. 3-Hydroxypimeloyl-[acp] methyl ester <=> Enoylpimeloyl-[acp] methyl ester + H2O (R10121, EC 4.2.1.59). Catalysed by 3-hydroxyacyl-[acyl-carrier-protein] dehydratase: fabZ.
9. Enoylpimeloyl-[acp] methyl ester => Pimeloyl-[acyl-carrier protein] methyl ester. Enoylpimeloyl-[acp] methyl ester + NADPH + H+ <=> Pimeloyl-[acyl-carrier protein] methyl ester + NADP+ (R10122, EC 1.3.1.10). Catalysed by enoyl-[acyl-carrier protein] reductase I: fabI.
10. Pimeloyl-[acyl-carrier protein] methyl ester => Pimeloyl-[acyl-carrier protein]. Reaction R09725. No gene is listed for this step.

Further reactions:
- Dethiobiotin => Biotin. Dethiobiotin + Sulfur donor + 2 S-Adenosyl-L-methionine + 2 e- + 2 H+ <=> Biotin + 2 L-Methionine + 2 5'-Deoxyadenosine (R01078, EC 2.8.1.6). Catalysed by biotin synthase: bioB (E0H22_03535).
- Biotin => Biotinyl-5'-AMP. ATP + Biotin <=> Diphosphate + Biotinyl-5'-AMP (R01074, EC 6.3.4.15). Catalysed by BirA family transcriptional regulator, biotin operon repressor / biotin---[acetyl-CoA-carboxylase] ligase: E0H22_12780.
- Biotinyl-5'-AMP => Holo-[carboxylase]. Biotinyl-5'-AMP + Apo-[carboxylase] <=> AMP + Holo-[carboxylase] (R05145, EC 6.3.4.15). Catalysed by BirA family transcriptional regulator, biotin operon repressor / biotin---[acetyl-CoA-carboxylase] ligase: E0H22_12780.
- Biotin sulfoxide => Biotin. Biotin sulfoxide + NADPH + H+ <=> Biotin + NADP+ + H2O (R10127, EC 1.-.-.-). Catalysed by biotin/methionine sulfoxide reductase: E0H22_04440, E0H22_07390.

This pathway is Biotin metabolism - Rhodopseudomonas boonkerdii.
KEGG pathway rbk00780
Class: Metabolism > Metabolism of cofactors and vitamins

Biotin (vitamin H or vitamin B7) is the essential cofactor of biotin-dependent carboxylases, such as pyruvate carboxylase and acetyl-CoA carboxylase. Mammals cannot synthesize biotin, while in bacteria, fungi, and plants it is synthesized from pimelate thioester through different pathways. In E. coli and many organisms, pimelate thioester is derived from malonyl-ACP. The pathway starts with the methylation to malonyl-ACP methyl ester, followed by the fatty acid chain elongation cycle to form pimeloyl-ACP methyl ester, which is then demethylated to form pimeloyl-ACP. Pimeloyl-ACP is converted to biotin through the final four steps in the biotin bicyclic ring assembly, which are conserved among biotin-producing organisms. In B. subtilis, biotin is derived from pimeloyl-ACP formed by oxidative cleavage of long-chain acyl-ACPs. Some bacteria synthesize biotin from pimeloyl-CoA derived from pimelate. Biotin is covalently attached to biotin-dependent carboxylase by biotin protein ligase, also known as holocarboxylase synthase in mammals, to form an active holocarboxylase. After degradation of the biotinylated carboxylase into biocytin, it is further degraded by biotinidase to release free biotin, which is recycled in holocarboxylase synthesis. Biotin is catabolized by beta-oxidation of the valeric acid side chain or oxidation of sulfur in the heterocyclic ring.
